Organism: Malus domestica
Source: MapMan bin assignment (PLAZA 5.0)

SNAP25-group component (4):
MD13G1064800, MD16G1063400, MD14G1208700, MD06G1199700

MapMan bin: Vesicle trafficking > post-Golgi trafficking > target membrane fusion > membrane fusion complexes > Qbc-type SNARE components
Identifier: 22.3.5.1.3
Parent bin: Vesicle trafficking > post-Golgi trafficking > target membrane fusion > membrane fusion complexes
Child terms with annotated genes: Vesicle trafficking > post-Golgi trafficking > target membrane fusion > membrane fusion complexes > Qbc-type SNARE components > SNAP25-group component (4)
